One subsystem of EMBL GEMs Halomonas desiderata SP1, a genome-scale metabolic model of Halomonas desiderata SP1: 19 reactions and 29 genes.
The model file names no subsystems; reactions are grouped by the subsystem or pathway that their identifiers have in BiGG, VMH, KEGG or MetaCyc, so a group may be only a fragment of its pathway.

1. 3-deoxy-D-arabino-heptulosonate 7-phosphate synthetase, EC 2.5.1.54
   D-Erythrose 4-phosphate + H2O + Phosphoenolpyruvate → 2-Dehydro-3-deoxy-D-arabino-heptonate 7-phosphate + Phosphate  (cytosol)
   Genes: WP_086509326.1 or WP_086510254.1

2. 3-dehydroquinate synthase, EC 4.2.3.4
   2-Dehydro-3-deoxy-D-arabino-heptonate 7-phosphate → 3-Dehydroquinate + Phosphate  (cytosol)
   Genes: WP_086509303.1

3. 3-dehydroquinate dehydratase, irreversible, EC 4.2.1.10
   3-Dehydroquinate → 3-Dehydroshikimate + H2O  (cytosol)
   Genes: WP_086508624.1

4. Shikimate dehydrogenase, EC 1.1.1.282
   3-Dehydroshikimate + H+ + NADPH ⇌ NADP+ + Shikimate  (cytosol)
   Genes: WP_086508114.1

5. Shikimate kinase, EC 2.7.1.71
   ATP + Shikimate → ADP + H+ + Shikimate 5-phosphate  (cytosol)
   Genes: WP_086509304.1

6. 3-phosphoshikimate 1-carboxyvinyltransferase, EC 2.5.1.19
   Phosphoenolpyruvate + Shikimate 5-phosphate ⇌ 5-O-(1-Carboxyvinyl)-3-phosphoshikimate + Phosphate  (cytosol)
   Genes: WP_086508940.1

7. Chorismate synthase, EC 4.2.3.5
   5-O-(1-Carboxyvinyl)-3-phosphoshikimate → Chorismate + Phosphate  (cytosol)
   Genes: WP_086511614.1

8. Anthranilate synthase, EC 4.1.3.27
   Chorismate + L-Glutamine → Anthranilate + L-Glutamate + H+ + Pyruvate  (cytosol)
   Genes: WP_086511038.1 or (C4S71_RS05135 [WP_086511633_1] and WP_086511648.1)

9. Anthranilate phosphoribosyltransferase, EC 2.4.2.18
   Anthranilate + 5-Phospho-alpha-D-ribose 1-diphosphate → Diphosphate + N-(5-Phospho-D-ribosyl)anthranilate  (cytosol)
   Genes: WP_086511634.1

10. Phosphoribosylanthranilate isomerase (irreversible), EC 5.3.1.24
   N-(5-Phospho-D-ribosyl)anthranilate → 1-(2-Carboxyphenylamino)-1-deoxy-D-ribulose 5-phosphate  (cytosol)
   Genes: WP_086508779.1

11. Indole-3-glycerol-phosphate synthase, EC 4.1.1.48
   1-(2-Carboxyphenylamino)-1-deoxy-D-ribulose 5-phosphate + H+ → C'-(3-Indolyl)-glycerol 3-phosphate + CO2 + H2O  (cytosol)
   Genes: trpC [WP_086511636_1]

12. Tryptophan synthase (indoleglycerol phosphate), EC 4.2.1.20
   C'-(3-Indolyl)-glycerol 3-phosphate + L-Serine → Glyceraldehyde 3-phosphate + H2O + L-Tryptophan  (cytosol)
   Genes: (trpB [WP_086508780_1] and WP_086508781.1) or (WP_086511466.1 and WP_086511467.1)

13. Tryptophan synthase (indoleglycerol phosphate), EC 4.2.1.20
   C'-(3-Indolyl)-glycerol 3-phosphate → Glyceraldehyde 3-phosphate + Indole  (cytosol)
   Genes: WP_086511467.1

14. Tryptophan synthase (indole), EC 4.2.1.20
   Indole + L-Serine → H2O + L-Tryptophan  (cytosol)
   Genes: WP_086510933.1 or WP_086511466.1

15. Phenylalanine transaminase, EC 2.6.1.9
   2-Oxoglutarate + L-Phenylalanine ⇌ L-Glutamate + Phenylpyruvate  (cytosol)
   Genes: C4S71_RS03750 [WP_086508794_1] or WP_086509188.1 or WP_086509706.1 or WP_086510086.1 or C4S71_RS09050 [WP_086510349_1] or WP_086511056.1 or WP_086511458.1 or WP_086511983.1

16. Tyrosine transaminase, EC 2.6.1.1, 2.6.1.5, 2.6.1.57
   2-Oxoglutarate + L-Tyrosine ⇌ 3-(4-Hydroxyphenyl)pyruvate + L-Glutamate  (cytosol)
   Genes: C4S71_RS03750 [WP_086508794_1] or WP_086509706.1 or WP_086510086.1 or WP_086511056.1 or WP_086511458.1

17. Chorismate mutase, EC 5.4.99.5
   Chorismate → Prephenate  (cytosol)
   Genes: pheA [WP_086508931_1] or aroQ [WP_086511287_1]

18. Prephenate dehydrogenase, EC 1.3.1.12
   NAD+ + Prephenate → 3-(4-Hydroxyphenyl)pyruvate + CO2 + NADH  (cytosol)
   Genes: WP_086508940.1

19. Prephenate dehydratase, EC 4.2.1.91
   H+ + Prephenate → CO2 + H2O + Phenylpyruvate  (cytosol)
   Genes: pheA [WP_086508931_1]

Subsystem: Tyrosine, Tryptophan, and Phenylalanine Metabolism